Organism: Burkholderia diffusa. Proteins placed by automatic annotation (unreviewed entries).

Sub-pathway: S-adenosylmethioninamine from S-adenosyl-L-methionine
Step 1 of 1: adenosylmethionine decarboxylase (EC 4.1.1.50). Genes: speH (BDI24065_00696, A0A6P2HKJ9)
  S-adenosyl-L-methionine + H(+) = S-adenosyl 3-(methylsulfanyl)propylamine + CO2 [RHEA:15981]

Pathway: S-adenosylmethioninamine biosynthesis (amine and polyamine biosynthesis) in Burkholderia diffusa.
